Oxidative phosphorylation - Weissella soli
KEGG pathway wso00190
Organism: Weissella soli (Prokaryotes > Bacteria > Bacilli > Weissella)
Projected from a reference pathway through KEGG orthologs, so not all of it need apply to this organism.
Only part of this genome's gene assignments is listed here.
Class: Metabolism > Energy metabolism

[Genes]
* cydA (WSWS_01173): Cytochrome bd ubiquinol oxidase subunit [K00425; EC 7.1.1.7]
* cydB (WSWS_01172): Cytochrome bd ubiquinol oxidase subunit [K00426; EC 7.1.1.7]
* WSWS_00227: Polyphosphate kinase [K00937; EC 2.7.4.1]
* WSWS_00058: ATP synthase subunit [K02108]
* WSWS_00060: ATP synthase subunit [K02109]
* atpA (WSWS_00062): H(+)-transporting two-sector ATPase [K02111; EC 7.1.2.2, 7.2.2.1]
* atpD (WSWS_00064): H(+)-transporting two-sector ATPase [K02112; EC 7.1.2.2, 7.2.2.1]
* WSWS_00065: ATP synthase epsilon chain [K02114]
* WSWS_00177: NADH dehydrogenase [K03885; EC 1.6.5.9]
* ppaC (WSWS_00834): Inorganic diphosphatase [K15986; EC 3.6.1.1]

[Modules complete in this genome]
* F-type ATPase, prokaryotes and chloroplasts (M00157)
